One subsystem of AGORA2 Bifidobacterium thermacidophilum subsp thermacidophilum DSM 15837, a genome-scale metabolic model of Bifidobacterium thermacidophilum subsp thermacidophilum DSM 15837, version 2.01: 11 reactions and 8 genes.

1. Lysine biosynthesis AAA pathway 2/AcetylCoA to Lysine
   N2-Acetyl-L-aminoadipyl-delta-phosphate + NADPH -> N2-Acetyl-L-aminoadipate semialdehyde + NADP+ + phosphate  (cytosol)
   Genes: g.239981.CDS.1610

2. N-acetyl-L,L-diaminopimelate deacetylase, EC 3.5.1.47
   H2O + N6-Acetyl-LL-2,6-diaminoheptanedioate <-> LL-2,6-Diaminoheptanedioate + Acetate  (cytosol)
   Genes: g.239981.CDS.828

3. diaminopimelate epimerase, EC 5.1.1.7
   LL-2,6-Diaminoheptanedioate <-> meso-2,6-Diaminoheptanedioate  (cytosol)
   Genes: g.239981.CDS.1833

4. diaminopimelate decarboxylase, EC 4.1.1.20
   meso-2,6-Diaminoheptanedioate + H+ -> CO2 + L-lysine  (cytosol)
   Genes: g.239981.CDS.790

5. dihydrodipicolinate synthase, EC 4.3.3.7
   L-Aspartate 4-semialdehyde + Pyruvate -> 2,3-Dihydrodipicolinate + 2 H2O + H+  (cytosol)

6. dihydrodipicolinate reductase (NADPH), EC 1.3.1.26
   2,3-Dihydrodipicolinate + H+ + NADPH -> NADP+ + 2,3,4,5-Tetrahydrodipicolinate  (cytosol)

7. 2,3,4,5-Tetrahydrodipicolinate conversion to L-2-Amino-6-oxopimelate (spontaneous)
   H2O + H+ + 2,3,4,5-Tetrahydrodipicolinate -> L-2-Amino-6-oxopimelate  (cytosol)

8. L-2-Amino-6-oxopimelate conversion to 2,3,4,5-Tetrahydrodipicolinate (spontaneous)
   L-2-Amino-6-oxopimelate -> H2O + H+ + 2,3,4,5-Tetrahydrodipicolinate  (cytosol)

9. tetrahydrodipicolinate succinylase, EC 2.3.1.117
   H2O + Succinyl-CoA + 2,3,4,5-Tetrahydrodipicolinate -> CoA + N-Succinyl-2-L-amino-6-oxoheptanedioate  (cytosol)
   Genes: g.239981.CDS.727 or g.239981.CDS.727

10. succinyldiaminopimelate transaminase, EC 2.6.1.17
   2-Oxoglutarate + N-Succinyl-LL-2,6-diaminoheptanedioate <-> L-glutamate + N-Succinyl-2-L-amino-6-oxoheptanedioate  (cytosol)
   Genes: g.239981.CDS.119 or g.239981.CDS.827

11. succinyl-diaminopimelate desuccinylase, EC 3.5.1.18
   H2O + N-Succinyl-LL-2,6-diaminoheptanedioate -> LL-2,6-Diaminoheptanedioate + Succinate  (cytosol)
   Genes: g.239981.CDS.762

Subsystem: Lysine metabolism